formaldehyde assimilation I (serine pathway) in Globisporangium ultimum
Subsystem of 16bestgem Pythium ultimum, a genome-scale metabolic model of Globisporangium ultimum. It holds 9 reactions and 29 genes.

1. 2-Phospho-D-glycerate hydro-lyase (2PGADEHYDRAT-RXN)
   2-phospho-D-glycerate <=> phosphoenolpyruvate + H2O  (cytosol)
   Genes: (PYU1_T009438) or (PYU1_T007070) or (PYU1_T014663) or (PYU1_T009195)

2. phosphoenolpyruvate carboxylase (PEPCARBOX-RXN)
   phosphoenolpyruvate + hydrogencarbonate => phosphate + oxaloacetate  (cytosol)
   Genes: PYU1_T014610

3. (S)-malate:NAD+ oxidoreductase (MALATE-DEH-RXN)
   (S)-malate + NAD+ <=> oxaloacetate + NADH + H+  (cytosol)
   Genes: (PYU1_T008170) or (PYU1_T007359) or (PYU1_T003306) or (PYU1_T013556)

4. D-Glycerate:NADP+ 2-oxidoreductase (HYDROXYPYRUVATE-REDUCTASE-RXN)
   D-glycerate + NAD(P)+ <=> hydroxypyruvate + NAD(P)H + H+  (cytosol)
   Genes: (PYU1_T013766) or (PYU1_T005898 and PYU1_T000399 and PYU1_T000401)

5. L-Serine:glyoxylate aminotransferase (SERINE--GLYOXYLATE-AMINOTRANSFERASE-RXN)
   glyoxylate + L-serine <=> hydroxypyruvate + glycine  (cytosol)
   Genes: (PYU1_T012562) or (PYU1_T003881) or (PYU1_T003878)

6. 5,10-Methylenetetrahydrofolate:glycine hydroxymethyltransferase (GLYOHMETRANS-RXN)
   L-serine + a tetrahydrofolate <=> glycine + a 5,10-methylenetetrahydrofolate + H2O  (cytosol)
   Genes: (PYU1_T013082) or (PYU1_T000527)

7. L-Serine:glyoxylate aminotransferase (SERINE-GLYOXYLATE-AMINOTRANSFERASE-RXN)
   glycine + hydroxypyruvate <=> glyoxylate + L-serine  (cytosol)
   Genes: (PYU1_T012562) or (PYU1_T003881) or (PYU1_T003878)

8. 2-Phospho-D-glycerate 2,3-phosphomutase (RXN-15513)
   2-phospho-D-glycerate <=> 3-phospho-D-glycerate  (cytosol)
   Genes: (PYU1_T002278) or (PYU1_T005981) or (PYU1_T000531) or (PYU1_T004392) or (PYU1_T004615) or (PYU1_T008589 and PYU1_T008590 and PYU1_T008588 and PYU1_T001051) or (PYU1_T007593) or (PYU1_T012125)

9. formaldehyde thf binding (RXN-2881)
   formaldehyde + a tetrahydrofolate => a 5,10-methylenetetrahydrofolate + H2O  (cytosol)